MapMan bin: Cell cycle organisation > DNA replication > preinitiation > origin recognition complex > component ORC6
Species: Petunia axillaris
Database: MapMan bin assignment (PLAZA 5.0)
Identifier: 13.2.1.1.6
Parent bin: Cell cycle organisation > DNA replication > preinitiation > origin recognition complex

Genes assigned to this bin (1):
- Peaxi162Scf00541g00527
